Lipid metabolism > phytosterol biosynthesis > phytosterol C4-demethylation complex > methylsterol monooxygenase component SMO1
Marchantia polymorpha, MapMan bin assignment (PLAZA 5.0)

Identifier: 5.5.2.1
Parent bin: Lipid metabolism > phytosterol biosynthesis > phytosterol C4-demethylation complex

Genes assigned to this bin (2):
- Mapoly0005s0236
- Mapoly0061s0089
